Organism: Paenibacillus tianmuensis. Proteins placed by automatic annotation (unreviewed entries).

Sub-pathway: UDP from UMP (UMPK route)
Step 1 of 1: UMP kinase (EC 2.7.4.22). Genes: pyrH (SAMN04487970_1006175, A0A1G4QDG7)
  UMP + ATP = UDP + ADP [RHEA:24400]

Sub-pathway: CTP from UDP
Step 2 of 2: CTP synthase (glutamine hydrolyzing) (EC 6.3.4.2). Genes: pyrG (SAMN04487970_102175, A0A1G4S1H7)
  UTP + L-glutamine + ATP + H2O = CTP + L-glutamate + ADP + phosphate + 2 H(+) [RHEA:26426]
  L-glutamine + H2O = L-glutamate + NH4(+) [RHEA:15889]
  UTP + NH4(+) + ATP = CTP + ADP + phosphate + 2 H(+) [RHEA:16597]

Pathway: CTP biosynthesis via de novo pathway (pyrimidine metabolism) in Paenibacillus tianmuensis.
